Lipoprotein biosynthesis (diacylglyceryl transfer) in Campylobacter aviculae

Class: Protein modification. Proteins placed by automatic annotation (unreviewed entries).

Member: phosphatidylglycerol--prolipoprotein diacylglyceryl transferase (EC 2.5.1.145). Genes: lgt (CQA76_03250, A0A4U7BUF9)
  L-cysteinyl-[prolipoprotein] + a 1,2-diacyl-sn-glycero-3-phospho-(1'-sn-glycerol) = an S-1,2-diacyl-sn-glyceryl-L-cysteinyl-[prolipoprotein] + sn-glycerol 1-phosphate + H(+) [RHEA:56712]
